Organism: Mus musculus (translated from human by orthology)
Modification: phosphorylation

Substrates and sites (the sources may list a subunit or partner of the modifying enzyme):
- Polr2a: Ser1616 [SIGNOR; PMID 17157258]; Ser1619 [SIGNOR; PMID 22137580]
- Smad1: Ser187 [NCI-PID, SIGNOR; PMID 17085434]; Ser195 [NCI-PID, SIGNOR; PMID 17085434]; Ser206 [NCI-PID, SIGNOR; PMID 17085434]; Ser214 [NCI-PID, SIGNOR; PMID 17085434]
- Smad2: Thr220 [NCI-PID, SIGNOR; PMID 17035229]; Ser245 [NCI-PID, SIGNOR; PMID 17035229]; Ser250 [NCI-PID, SIGNOR; PMID 17035229]; Ser255 [NCI-PID, SIGNOR; PMID 17035229]
- Smad3: Ser204 [NCI-PID, SIGNOR; PMID 17035229]; Ser208 [NCI-PID, SIGNOR; PMID 17035229]; Ser213 [NCI-PID, SIGNOR; PMID 17035229]
- Twist1: Ser68 [SIGNOR; PMID 26975371]

Enzyme: Ctdsp1
Protein name: Carboxy-terminal domain RNA polymerase II polypeptide A small phosphatase 1